# ORGLA02G0226700 targets (part 5 of 15)

Organism: Oryza glaberrima
Source: PlantRegMap

Genes with the motif in their promoter, continued:
ORGLA01G0043900, ORGLA01G0044100, ORGLA01G0044300, ORGLA01G0044500, ORGLA01G0044600, ORGLA01G0044800, ORGLA01G0045100, ORGLA01G0045200, ORGLA01G0045300, ORGLA01G0045600, ORGLA01G0045700, ORGLA01G0045800, ORGLA01G0045900, ORGLA01G0046100, ORGLA01G0046200, ORGLA01G0046300, ORGLA01G0046400, ORGLA01G0046500, ORGLA01G0046700, ORGLA01G0046800, ORGLA01G0046900, ORGLA01G0047100, ORGLA01G0047400, ORGLA01G0047600, ORGLA01G0047700,
ORGLA01G0047800, ORGLA01G0047900, ORGLA01G0048000, ORGLA01G0048100, ORGLA01G0048300, ORGLA01G0048400, ORGLA01G0048600, ORGLA01G0048700, ORGLA01G0048900, ORGLA01G0049000, ORGLA01G0049200, ORGLA01G0049400, ORGLA01G0049700, ORGLA01G0049900, ORGLA01G0050000, ORGLA01G0050200, ORGLA01G0050600, ORGLA01G0050900, ORGLA01G0051000, ORGLA01G0051100, ORGLA01G0051200, ORGLA01G0051300, ORGLA01G0051400, ORGLA01G0051500, ORGLA01G0051600,
ORGLA01G0051700, ORGLA01G0051800, ORGLA01G0051900, ORGLA01G0052500, ORGLA01G0052600, ORGLA01G0052700, ORGLA01G0052800, ORGLA01G0052900, ORGLA01G0053000, ORGLA01G0053100, ORGLA01G0053200, ORGLA01G0053400, ORGLA01G0053500, ORGLA01G0053800, ORGLA01G0053900, ORGLA01G0054100, ORGLA01G0054200, ORGLA01G0054300, ORGLA01G0054400, ORGLA01G0054500, ORGLA01G0054900, ORGLA01G0055200, ORGLA01G0055300, ORGLA01G0055600, ORGLA01G0055700,
ORGLA01G0055800, ORGLA01G0056000, ORGLA01G0056100, ORGLA01G0056400, ORGLA01G0056600, ORGLA01G0056700, ORGLA01G0056900, ORGLA01G0057100, ORGLA01G0057500, ORGLA01G0057600, ORGLA01G0057800, ORGLA01G0057900, ORGLA01G0058000, ORGLA01G0058200, ORGLA01G0058300, ORGLA01G0058400, ORGLA01G0058500, ORGLA01G0058700, ORGLA01G0058800, ORGLA01G0059100, ORGLA01G0059300, ORGLA01G0059500, ORGLA01G0059600, ORGLA01G0059700, ORGLA01G0059800,
ORGLA01G0059900, ORGLA01G0060000, ORGLA01G0060200, ORGLA01G0060300, ORGLA01G0060400, ORGLA01G0060700, ORGLA01G0060800, ORGLA01G0060900, ORGLA01G0061200, ORGLA01G0061300, ORGLA01G0061400, ORGLA01G0061600, ORGLA01G0061700, ORGLA01G0061800, ORGLA01G0061900, ORGLA01G0062000, ORGLA01G0062200, ORGLA01G0062400, ORGLA01G0062500, ORGLA01G0062600, ORGLA01G0062700, ORGLA01G0062800, ORGLA01G0062900, ORGLA01G0063100, ORGLA01G0063400,
ORGLA01G0063900, ORGLA01G0064000, ORGLA01G0064100, ORGLA01G0064400, ORGLA01G0064500, ORGLA01G0064700, ORGLA01G0064900, ORGLA01G0065200, ORGLA01G0065300, ORGLA01G0065400, ORGLA01G0065500, ORGLA01G0065600, ORGLA01G0065700, ORGLA01G0065800, ORGLA01G0066100, ORGLA01G0066200, ORGLA01G0066600, ORGLA01G0066900, ORGLA01G0067000, ORGLA01G0067100, ORGLA01G0067300, ORGLA01G0067500, ORGLA01G0067600, ORGLA01G0068000, ORGLA01G0068300,
ORGLA01G0068400, ORGLA01G0068500, ORGLA01G0068800, ORGLA01G0068900, ORGLA01G0069200, ORGLA01G0069400, ORGLA01G0069500, ORGLA01G0069600, ORGLA01G0069700, ORGLA01G0069800, ORGLA01G0069900, ORGLA01G0070200, ORGLA01G0070300, ORGLA01G0070400, ORGLA01G0070700, ORGLA01G0070900, ORGLA01G0071100, ORGLA01G0071200, ORGLA01G0071300, ORGLA01G0071500, ORGLA01G0071600, ORGLA01G0071700, ORGLA01G0071800, ORGLA01G0071900, ORGLA01G0072300,
ORGLA01G0072400, ORGLA01G0072600, ORGLA01G0072800, ORGLA01G0072900, ORGLA01G0073300, ORGLA01G0073400, ORGLA01G0073600, ORGLA01G0073700, ORGLA01G0073800, ORGLA01G0073900, ORGLA01G0074000, ORGLA01G0074100, ORGLA01G0074200, ORGLA01G0074300, ORGLA01G0074500, ORGLA01G0074600, ORGLA01G0074700, ORGLA01G0075000, ORGLA01G0075200, ORGLA01G0075400, ORGLA01G0075700, ORGLA01G0076000, ORGLA01G0076300, ORGLA01G0076700, ORGLA01G0076800,
ORGLA01G0076900, ORGLA01G0077500, ORGLA01G0077600, ORGLA01G0077800, ORGLA01G0077900, ORGLA01G0078000, ORGLA01G0078100, ORGLA01G0078200, ORGLA01G0078400, ORGLA01G0078600, ORGLA01G0078700, ORGLA01G0078800, ORGLA01G0078900, ORGLA01G0079000, ORGLA01G0079100, ORGLA01G0079200, ORGLA01G0079300, ORGLA01G0079400, ORGLA01G0079500, ORGLA01G0079800, ORGLA01G0080200, ORGLA01G0080400, ORGLA01G0080700, ORGLA01G0080800, ORGLA01G0080900,
ORGLA01G0081200, ORGLA01G0081300, ORGLA01G0081500, ORGLA01G0081700, ORGLA01G0081900, ORGLA01G0082000, ORGLA01G0082200, ORGLA01G0082600, ORGLA01G0082700, ORGLA01G0082800, ORGLA01G0082900, ORGLA01G0083000, ORGLA01G0083100, ORGLA01G0083400, ORGLA01G0083600, ORGLA01G0083700, ORGLA01G0083800, ORGLA01G0084000, ORGLA01G0084100, ORGLA01G0084300, ORGLA01G0084700, ORGLA01G0085100, ORGLA01G0085300, ORGLA01G0085600, ORGLA01G0085700,
ORGLA01G0086000, ORGLA01G0086100, ORGLA01G0086200, ORGLA01G0086300, ORGLA01G0086500, ORGLA01G0086700, ORGLA01G0086800, ORGLA01G0087000, ORGLA01G0087100, ORGLA01G0087200, ORGLA01G0087300, ORGLA01G0087400, ORGLA01G0087500, ORGLA01G0087600, ORGLA01G0087800, ORGLA01G0087900, ORGLA01G0088000, ORGLA01G0088100, ORGLA01G0088400, ORGLA01G0088500, ORGLA01G0088700, ORGLA01G0088800, ORGLA01G0088900, ORGLA01G0089000, ORGLA01G0089500,
ORGLA01G0089600, ORGLA01G0089700, ORGLA01G0089900, ORGLA01G0090000, ORGLA01G0090100, ORGLA01G0090300, ORGLA01G0090500, ORGLA01G0090600, ORGLA01G0090800, ORGLA01G0091000, ORGLA01G0091300, ORGLA01G0091800, ORGLA01G0092000, ORGLA01G0092100, ORGLA01G0092200, ORGLA01G0092500, ORGLA01G0092800, ORGLA01G0092900, ORGLA01G0093000, ORGLA01G0093100, ORGLA01G0093300, ORGLA01G0093600, ORGLA01G0093800, ORGLA01G0094100, ORGLA01G0094200,
ORGLA01G0094300, ORGLA01G0094400, ORGLA01G0094700, ORGLA01G0094800, ORGLA01G0095200, ORGLA01G0095900, ORGLA01G0096000, ORGLA01G0096100, ORGLA01G0096200, ORGLA01G0096300, ORGLA01G0096400, ORGLA01G0096500, ORGLA01G0096600, ORGLA01G0096800, ORGLA01G0096900, ORGLA01G0097000, ORGLA01G0097100, ORGLA01G0097200, ORGLA01G0097600, ORGLA01G0097700, ORGLA01G0097800, ORGLA01G0098000, ORGLA01G0098200, ORGLA01G0098700, ORGLA01G0098900,
ORGLA01G0099000, ORGLA01G0099200, ORGLA01G0099300, ORGLA01G0099400, ORGLA01G0099800, ORGLA01G0099900, ORGLA01G0100000, ORGLA01G0100100, ORGLA01G0100200, ORGLA01G0100300, ORGLA01G0100500, ORGLA01G0100600, ORGLA01G0100800, ORGLA01G0100900, ORGLA01G0101000, ORGLA01G0101100, ORGLA01G0101400, ORGLA01G0101500, ORGLA01G0101700, ORGLA01G0101900, ORGLA01G0102000, ORGLA01G0102100, ORGLA01G0102400, ORGLA01G0102600, ORGLA01G0102800,
ORGLA01G0102900, ORGLA01G0103000, ORGLA01G0103100, ORGLA01G0103700, ORGLA01G0103800, ORGLA01G0103900, ORGLA01G0104200, ORGLA01G0104300, ORGLA01G0104500, ORGLA01G0104600, ORGLA01G0104800, ORGLA01G0104900, ORGLA01G0105000, ORGLA01G0105100, ORGLA01G0105500, ORGLA01G0105600, ORGLA01G0106100, ORGLA01G0106300, ORGLA01G0106400, ORGLA01G0106900, ORGLA01G0107000, ORGLA01G0107300, ORGLA01G0107400, ORGLA01G0107500, ORGLA01G0107600,
ORGLA01G0108000, ORGLA01G0108100, ORGLA01G0108300, ORGLA01G0108500, ORGLA01G0108900, ORGLA01G0109200, ORGLA01G0109300, ORGLA01G0109600, ORGLA01G0109700, ORGLA01G0109800, ORGLA01G0109900, ORGLA01G0110000, ORGLA01G0110100, ORGLA01G0110200, ORGLA01G0110600, ORGLA01G0111000, ORGLA01G0111300, ORGLA01G0111400, ORGLA01G0111700, ORGLA01G0111800, ORGLA01G0112000, ORGLA01G0112100, ORGLA01G0112500, ORGLA01G0112700, ORGLA01G0113200,
ORGLA01G0113300, ORGLA01G0113400, ORGLA01G0113500, ORGLA01G0113700, ORGLA01G0114000, ORGLA01G0114100, ORGLA01G0114200, ORGLA01G0114300, ORGLA01G0114500, ORGLA01G0114600, ORGLA01G0114900, ORGLA01G0115000, ORGLA01G0115100, ORGLA01G0115400, ORGLA01G0115500, ORGLA01G0115600, ORGLA01G0115700, ORGLA01G0115800, ORGLA01G0115900, ORGLA01G0116100, ORGLA01G0116200, ORGLA01G0116400, ORGLA01G0116500, ORGLA01G0116700, ORGLA01G0116800,
ORGLA01G0117000, ORGLA01G0117300, ORGLA01G0117700, ORGLA01G0117900, ORGLA01G0118100, ORGLA01G0118200, ORGLA01G0118700, ORGLA01G0118800, ORGLA01G0119000, ORGLA01G0119200, ORGLA01G0119500, ORGLA01G0120200, ORGLA01G0120500, ORGLA01G0120600, ORGLA01G0120900, ORGLA01G0121100, ORGLA01G0121300, ORGLA01G0121700, ORGLA01G0121800, ORGLA01G0122000, ORGLA01G0122100, ORGLA01G0122600, ORGLA01G0122700, ORGLA01G0122800, ORGLA01G0123200,
ORGLA01G0123300, ORGLA01G0123500, ORGLA01G0124000, ORGLA01G0124200, ORGLA01G0124400, ORGLA01G0124500, ORGLA01G0124600, ORGLA01G0125000, ORGLA01G0125400, ORGLA01G0125500, ORGLA01G0125600, ORGLA01G0125700, ORGLA01G0125900, ORGLA01G0126000, ORGLA01G0126100, ORGLA01G0126400, ORGLA01G0126500, ORGLA01G0126600, ORGLA01G0126700, ORGLA01G0126800, ORGLA01G0127100, ORGLA01G0127300, ORGLA01G0127500, ORGLA01G0127600, ORGLA01G0127800,
ORGLA01G0129000, ORGLA01G0129400, ORGLA01G0129700, ORGLA01G0130000, ORGLA01G0130200, ORGLA01G0130300, ORGLA01G0130600, ORGLA01G0130700, ORGLA01G0130800, ORGLA01G0131000, ORGLA01G0131200, ORGLA01G0131400, ORGLA01G0131600, ORGLA01G0132200, ORGLA01G0132400, ORGLA01G0132500, ORGLA01G0132900, ORGLA01G0133500, ORGLA01G0133700, ORGLA01G0133800, ORGLA01G0134000, ORGLA01G0134100, ORGLA01G0134200, ORGLA01G0134300, ORGLA01G0134900,
ORGLA01G0135200, ORGLA01G0135400, ORGLA01G0135500, ORGLA01G0135600, ORGLA01G0135800, ORGLA01G0136100, ORGLA01G0136200, ORGLA01G0136700, ORGLA01G0136900, ORGLA01G0137000, ORGLA01G0137300, ORGLA01G0137500, ORGLA01G0137600, ORGLA01G0137800, ORGLA01G0137900, ORGLA01G0138200, ORGLA01G0138300, ORGLA01G0138400, ORGLA01G0138800, ORGLA01G0139000, ORGLA01G0139100, ORGLA01G0139200, ORGLA01G0139400, ORGLA01G0139500, ORGLA01G0139700,
ORGLA01G0140000, ORGLA01G0140100, ORGLA01G0140200, ORGLA01G0140500, ORGLA01G0140600, ORGLA01G0141000, ORGLA01G0141200, ORGLA01G0141400, ORGLA01G0141800, ORGLA01G0142200, ORGLA01G0142300, ORGLA01G0142400, ORGLA01G0142500, ORGLA01G0142800, ORGLA01G0143000, ORGLA01G0143100, ORGLA01G0143300, ORGLA01G0143400, ORGLA01G0143700, ORGLA01G0144000, ORGLA01G0144100, ORGLA01G0144300, ORGLA01G0144400, ORGLA01G0144500, ORGLA01G0144800,
ORGLA01G0144900, ORGLA01G0145100, ORGLA01G0145400, ORGLA01G0145500, ORGLA01G0145900, ORGLA01G0146300, ORGLA01G0146400, ORGLA01G0146500, ORGLA01G0146600, ORGLA01G0147500, ORGLA01G0147700, ORGLA01G0148000, ORGLA01G0148100, ORGLA01G0148300, ORGLA01G0148600, ORGLA01G0148700, ORGLA01G0148800, ORGLA01G0149000, ORGLA01G0149100, ORGLA01G0149500, ORGLA01G0149600, ORGLA01G0149800, ORGLA01G0149900, ORGLA01G0150000, ORGLA01G0150100,
ORGLA01G0150300, ORGLA01G0151500, ORGLA01G0151700, ORGLA01G0151900, ORGLA01G0152000, ORGLA01G0152900, ORGLA01G0153000, ORGLA01G0153100, ORGLA01G0153400, ORGLA01G0153500, ORGLA01G0153600, ORGLA01G0153700, ORGLA01G0153800, ORGLA01G0153900, ORGLA01G0154000, ORGLA01G0154200, ORGLA01G0154800, ORGLA01G0154900, ORGLA01G0155000, ORGLA01G0155100, ORGLA01G0155300, ORGLA01G0155500, ORGLA01G0155600, ORGLA01G0155700, ORGLA01G0155800,
ORGLA01G0155900, ORGLA01G0156100, ORGLA01G0156200, ORGLA01G0156300, ORGLA01G0156400, ORGLA01G0156500, ORGLA01G0156600, ORGLA01G0157400, ORGLA01G0157600, ORGLA01G0157700, ORGLA01G0157900, ORGLA01G0158000, ORGLA01G0158200, ORGLA01G0158700, ORGLA01G0158800, ORGLA01G0159000, ORGLA01G0159100, ORGLA01G0159400, ORGLA01G0159500, ORGLA01G0159600, ORGLA01G0159700, ORGLA01G0159800, ORGLA01G0159900, ORGLA01G0160000, ORGLA01G0160200,
ORGLA01G0160300, ORGLA01G0160400, ORGLA01G0160500, ORGLA01G0160600, ORGLA01G0160700, ORGLA01G0160800, ORGLA01G0160900, ORGLA01G0161000, ORGLA01G0161100, ORGLA01G0161300, ORGLA01G0161400, ORGLA01G0161800, ORGLA01G0161900, ORGLA01G0162000, ORGLA01G0162100, ORGLA01G0162600, ORGLA01G0162700, ORGLA01G0163000, ORGLA01G0163100, ORGLA01G0163200, ORGLA01G0163600, ORGLA01G0163900, ORGLA01G0164000, ORGLA01G0164200, ORGLA01G0164300,
ORGLA01G0164400, ORGLA01G0164500, ORGLA01G0165600, ORGLA01G0165700, ORGLA01G0165800, ORGLA01G0166100, ORGLA01G0166300, ORGLA01G0166400, ORGLA01G0166500, ORGLA01G0166700, ORGLA01G0166900, ORGLA01G0167000, ORGLA01G0167100, ORGLA01G0167300, ORGLA01G0167400, ORGLA01G0167500, ORGLA01G0167700, ORGLA01G0167800, ORGLA01G0167900, ORGLA01G0168000, ORGLA01G0168100, ORGLA01G0168300, ORGLA01G0168400, ORGLA01G0168500, ORGLA01G0168800,
ORGLA01G0169400, ORGLA01G0169500, ORGLA01G0169600, ORGLA01G0170000, ORGLA01G0170200, ORGLA01G0170300, ORGLA01G0170600, ORGLA01G0170700, ORGLA01G0170800, ORGLA01G0171000, ORGLA01G0171100, ORGLA01G0171400, ORGLA01G0171700, ORGLA01G0171800, ORGLA01G0171900, ORGLA01G0172300, ORGLA01G0172500, ORGLA01G0172600, ORGLA01G0173200, ORGLA01G0173400, ORGLA01G0173800, ORGLA01G0174200, ORGLA01G0174300, ORGLA01G0174600, ORGLA01G0174800,
ORGLA01G0174900, ORGLA01G0175000, ORGLA01G0175100, ORGLA01G0175200, ORGLA01G0175300, ORGLA01G0175400, ORGLA01G0175800, ORGLA01G0175900, ORGLA01G0176100, ORGLA01G0176200, ORGLA01G0176400, ORGLA01G0177000, ORGLA01G0177100, ORGLA01G0177200, ORGLA01G0177300, ORGLA01G0177400, ORGLA01G0177600, ORGLA01G0177700, ORGLA01G0177900, ORGLA01G0178200, ORGLA01G0178400, ORGLA01G0178500, ORGLA01G0178600, ORGLA01G0178700, ORGLA01G0178900,
ORGLA01G0179000, ORGLA01G0179100, ORGLA01G0179300, ORGLA01G0179400, ORGLA01G0179500, ORGLA01G0179600, ORGLA01G0179700, ORGLA01G0179800, ORGLA01G0179900, ORGLA01G0180000, ORGLA01G0180100, ORGLA01G0180300, ORGLA01G0180400, ORGLA01G0180600, ORGLA01G0180800, ORGLA01G0180900, ORGLA01G0181300, ORGLA01G0181400, ORGLA01G0181500, ORGLA01G0181600, ORGLA01G0181700, ORGLA01G0181800, ORGLA01G0181900, ORGLA01G0182000, ORGLA01G0182100,
ORGLA01G0182300, ORGLA01G0182600, ORGLA01G0182800, ORGLA01G0182900, ORGLA01G0183000, ORGLA01G0183100, ORGLA01G0183200, ORGLA01G0183400, ORGLA01G0183500, ORGLA01G0183700, ORGLA01G0183800, ORGLA01G0183900, ORGLA01G0184000, ORGLA01G0184200, ORGLA01G0184400, ORGLA01G0184500, ORGLA01G0184600, ORGLA01G0184800, ORGLA01G0185100, ORGLA01G0185200, ORGLA01G0185300, ORGLA01G0185400, ORGLA01G0185700, ORGLA01G0185800, ORGLA01G0185900,
ORGLA01G0186000, ORGLA01G0186200, ORGLA01G0186500, ORGLA01G0186700, ORGLA01G0186800, ORGLA01G0186900, ORGLA01G0187000, ORGLA01G0187100, ORGLA01G0187300, ORGLA01G0187500, ORGLA01G0187600, ORGLA01G0187900, ORGLA01G0188000, ORGLA01G0188200, ORGLA01G0188300, ORGLA01G0188400, ORGLA01G0188600, ORGLA01G0188700, ORGLA01G0188900, ORGLA01G0189000, ORGLA01G0189200, ORGLA01G0189300, ORGLA01G0189500, ORGLA01G0190200, ORGLA01G0190400,
ORGLA01G0190500, ORGLA01G0190600, ORGLA01G0190700, ORGLA01G0191000, ORGLA01G0191400, ORGLA01G0192000, ORGLA01G0192300, ORGLA01G0192400, ORGLA01G0192700, ORGLA01G0192900, ORGLA01G0193200, ORGLA01G0193300, ORGLA01G0193500, ORGLA01G0194000, ORGLA01G0194200, ORGLA01G0194300, ORGLA01G0194400, ORGLA01G0194700, ORGLA01G0194900, ORGLA01G0195000, ORGLA01G0195800, ORGLA01G0196100, ORGLA01G0196300, ORGLA01G0196400, ORGLA01G0196700,
ORGLA01G0196800, ORGLA01G0197200, ORGLA01G0197500, ORGLA01G0197700, ORGLA01G0197800, ORGLA01G0198300, ORGLA01G0198500, ORGLA01G0198600, ORGLA01G0198700, ORGLA01G0198900, ORGLA01G0199400, ORGLA01G0199700, ORGLA01G0199800, ORGLA01G0200000, ORGLA01G0200100, ORGLA01G0200200, ORGLA01G0200900, ORGLA01G0201200, ORGLA01G0201600, ORGLA01G0201800, ORGLA01G0202500, ORGLA01G0202900, ORGLA01G0203000, ORGLA01G0203100, ORGLA01G0203500,
ORGLA01G0203700, ORGLA01G0204000, ORGLA01G0204100, ORGLA01G0204300, ORGLA01G0204900, ORGLA01G0205500, ORGLA01G0205900, ORGLA01G0206300, ORGLA01G0206700, ORGLA01G0206800, ORGLA01G0207100, ORGLA01G0207200, ORGLA01G0207300, ORGLA01G0207400, ORGLA01G0207600, ORGLA01G0207700, ORGLA01G0207900, ORGLA01G0208000, ORGLA01G0208300, ORGLA01G0208600, ORGLA01G0208800, ORGLA01G0208900, ORGLA01G0209000, ORGLA01G0209100, ORGLA01G0209200,
ORGLA01G0209500, ORGLA01G0209700, ORGLA01G0209800, ORGLA01G0210200, ORGLA01G0210300, ORGLA01G0210400, ORGLA01G0210500, ORGLA01G0210600, ORGLA01G0210800, ORGLA01G0210900, ORGLA01G0211000, ORGLA01G0211100, ORGLA01G0211200, ORGLA01G0211500, ORGLA01G0211800, ORGLA01G0212000, ORGLA01G0213000, ORGLA01G0213100, ORGLA01G0213200, ORGLA01G0213300, ORGLA01G0213600, ORGLA01G0213700, ORGLA01G0213800, ORGLA01G0214000, ORGLA01G0214300,
ORGLA01G0214600, ORGLA01G0214700, ORGLA01G0214800, ORGLA01G0215100, ORGLA01G0215600, ORGLA01G0215800, ORGLA01G0215900, ORGLA01G0216600, ORGLA01G0216700, ORGLA01G0216800, ORGLA01G0217400, ORGLA01G0217500, ORGLA01G0217700, ORGLA01G0217800, ORGLA01G0218100, ORGLA01G0218500, ORGLA01G0218600, ORGLA01G0219000, ORGLA01G0219100, ORGLA01G0219200, ORGLA01G0219300, ORGLA01G0219700, ORGLA01G0219800, ORGLA01G0220000, ORGLA01G0220200,
ORGLA01G0220300, ORGLA01G0220600, ORGLA01G0220700, ORGLA01G0221000, ORGLA01G0221300, ORGLA01G0221400, ORGLA01G0221600, ORGLA01G0221800, ORGLA01G0222400, ORGLA01G0222500, ORGLA01G0222600, ORGLA01G0222900, ORGLA01G0223000, ORGLA01G0223200, ORGLA01G0223500, ORGLA01G0223700, ORGLA01G0223900, ORGLA01G0224000, ORGLA01G0224100, ORGLA01G0224200, ORGLA01G0224700, ORGLA01G0224800, ORGLA01G0224900, ORGLA01G0225100, ORGLA01G0225300,
ORGLA01G0225700, ORGLA01G0225800, ORGLA01G0226100, ORGLA01G0226300, ORGLA01G0226400, ORGLA01G0226500, ORGLA01G0226600, ORGLA01G0226700, ORGLA01G0226800, ORGLA01G0226900, ORGLA01G0227000, ORGLA01G0227100, ORGLA01G0228200, ORGLA01G0228300, ORGLA01G0229400, ORGLA01G0230100, ORGLA01G0230300, ORGLA01G0230700, ORGLA01G0230800, ORGLA01G0231000, ORGLA01G0231100, ORGLA01G0231200, ORGLA01G0231700, ORGLA01G0231800, ORGLA01G0231900,
ORGLA01G0232000, ORGLA01G0232100, ORGLA01G0232300, ORGLA01G0232600, ORGLA01G0232700, ORGLA01G0232900, ORGLA01G0233200, ORGLA01G0233300, ORGLA01G0233400, ORGLA01G0233500, ORGLA01G0233600, ORGLA01G0233800, ORGLA01G0233900, ORGLA01G0234000, ORGLA01G0234100, ORGLA01G0234300, ORGLA01G0234500, ORGLA01G0234700, ORGLA01G0234900, ORGLA01G0235100, ORGLA01G0235400, ORGLA01G0235700, ORGLA01G0235900, ORGLA01G0236000, ORGLA01G0236200,
ORGLA01G0236600, ORGLA01G0236900, ORGLA01G0237100, ORGLA01G0237400, ORGLA01G0237700, ORGLA01G0237800, ORGLA01G0237900, ORGLA01G0238000, ORGLA01G0238100, ORGLA01G0238400, ORGLA01G0238600, ORGLA01G0238700, ORGLA01G0239300, ORGLA01G0239500, ORGLA01G0239700, ORGLA01G0239800, ORGLA01G0240800, ORGLA01G0240900, ORGLA01G0241000, ORGLA01G0241200, ORGLA01G0241300, ORGLA01G0241500, ORGLA01G0241600, ORGLA01G0241700, ORGLA01G0242000,
ORGLA01G0242300, ORGLA01G0242400, ORGLA01G0242800, ORGLA01G0243100, ORGLA01G0243200, ORGLA01G0243300, ORGLA01G0243600, ORGLA01G0243700, ORGLA01G0243900, ORGLA01G0244000, ORGLA01G0244300, ORGLA01G0244500, ORGLA01G0244600, ORGLA01G0244700, ORGLA01G0244800, ORGLA01G0244900, ORGLA01G0245100, ORGLA01G0245200, ORGLA01G0245300, ORGLA01G0245400, ORGLA01G0245500, ORGLA01G0245600, ORGLA01G0245700, ORGLA01G0245900, ORGLA01G0246000,
ORGLA01G0246200, ORGLA01G0246300, ORGLA01G0246400, ORGLA01G0246500, ORGLA01G0246700, ORGLA01G0247000, ORGLA01G0247100, ORGLA01G0247300, ORGLA01G0247400, ORGLA01G0247500, ORGLA01G0247900, ORGLA01G0248100, ORGLA01G0248200, ORGLA01G0248600, ORGLA01G0248700, ORGLA01G0248800, ORGLA01G0248900, ORGLA01G0249000, ORGLA01G0249100, ORGLA01G0249500, ORGLA01G0249600, ORGLA01G0249800, ORGLA01G0250200, ORGLA01G0250300, ORGLA01G0250400,
ORGLA01G0250500, ORGLA01G0250900, ORGLA01G0251000, ORGLA01G0251200, ORGLA01G0251400, ORGLA01G0251500, ORGLA01G0251900, ORGLA01G0252200, ORGLA01G0252300, ORGLA01G0252500, ORGLA01G0252900, ORGLA01G0253100, ORGLA01G0253200, ORGLA01G0253300, ORGLA01G0253500, ORGLA01G0253600, ORGLA01G0253700, ORGLA01G0253800, ORGLA01G0254000, ORGLA01G0254400, ORGLA01G0254700, ORGLA01G0254900, ORGLA01G0255000, ORGLA01G0255100, ORGLA01G0255500,
ORGLA01G0255700, ORGLA01G0255800, ORGLA01G0255900, ORGLA01G0256000, ORGLA01G0256100, ORGLA01G0256200, ORGLA01G0256800, ORGLA01G0257000, ORGLA01G0257800, ORGLA01G0258000, ORGLA01G0258600, ORGLA01G0259000, ORGLA01G0259100, ORGLA01G0259200, ORGLA01G0259300, ORGLA01G0259400, ORGLA01G0259500, ORGLA01G0260100, ORGLA01G0260200, ORGLA01G0260300, ORGLA01G0260400, ORGLA01G0260600, ORGLA01G0260700, ORGLA01G0260800, ORGLA01G0261000,
ORGLA01G0261100, ORGLA01G0261300, ORGLA01G0261400, ORGLA01G0261500, ORGLA01G0261800, ORGLA01G0261900, ORGLA01G0262000, ORGLA01G0262100, ORGLA01G0262200, ORGLA01G0262300, ORGLA01G0262500, ORGLA01G0262600, ORGLA01G0262700, ORGLA01G0262800, ORGLA01G0263000, ORGLA01G0263200, ORGLA01G0263400, ORGLA01G0263600, ORGLA01G0263900, ORGLA01G0264000, ORGLA01G0264100, ORGLA01G0264400, ORGLA01G0264500, ORGLA01G0264600, ORGLA01G0264700,
ORGLA01G0264900, ORGLA01G0265000, ORGLA01G0265100, ORGLA01G0265800, ORGLA01G0266100, ORGLA01G0266400, ORGLA01G0266500, ORGLA01G0266600, ORGLA01G0266900, ORGLA01G0267000, ORGLA01G0267100, ORGLA01G0267200, ORGLA01G0267500, ORGLA01G0268100, ORGLA01G0268400, ORGLA01G0268600, ORGLA01G0269400, ORGLA01G0269500, ORGLA01G0269800, ORGLA01G0269900, ORGLA01G0270100, ORGLA01G0270300, ORGLA01G0270400, ORGLA01G0270500, ORGLA01G0270600,
ORGLA01G0271200, ORGLA01G0271300, ORGLA01G0271400, ORGLA01G0271700, ORGLA01G0272100, ORGLA01G0272300, ORGLA01G0272400, ORGLA01G0272500, ORGLA01G0272600, ORGLA01G0273000, ORGLA01G0273500, ORGLA01G0273600, ORGLA01G0273800, ORGLA01G0274300, ORGLA01G0274400, ORGLA01G0274600, ORGLA01G0274900, ORGLA01G0275400, ORGLA01G0275500, ORGLA01G0276000, ORGLA01G0276300, ORGLA01G0277700, ORGLA01G0277800, ORGLA01G0277900, ORGLA01G0278000,
ORGLA01G0278100, ORGLA01G0278500, ORGLA01G0278800, ORGLA01G0278900, ORGLA01G0279100, ORGLA01G0279200, ORGLA01G0279500, ORGLA01G0279600, ORGLA01G0279700, ORGLA01G0279800, ORGLA01G0280000, ORGLA01G0280400, ORGLA01G0280500, ORGLA01G0280600, ORGLA01G0281000, ORGLA01G0281100, ORGLA01G0281200, ORGLA01G0281300, ORGLA01G0281900, ORGLA01G0282100, ORGLA01G0282300, ORGLA01G0282400, ORGLA01G0282500, ORGLA01G0282600, ORGLA01G0282700,
ORGLA01G0282900, ORGLA01G0283000, ORGLA01G0283400, ORGLA01G0283500, ORGLA01G0283800, ORGLA01G0284000, ORGLA01G0284100, ORGLA01G0284600, ORGLA01G0284700, ORGLA01G0284900, ORGLA01G0285300, ORGLA01G0285600, ORGLA01G0285700, ORGLA01G0285800, ORGLA01G0285900, ORGLA01G0286000, ORGLA01G0286400, ORGLA01G0286700, ORGLA01G0286900, ORGLA01G0287500, ORGLA01G0287600, ORGLA01G0287700, ORGLA01G0287800, ORGLA01G0287900, ORGLA01G0288000,
ORGLA01G0288200, ORGLA01G0288300, ORGLA01G0288400, ORGLA01G0288900, ORGLA01G0289000, ORGLA01G0289100, ORGLA01G0289400, ORGLA01G0289500, ORGLA01G0289600, ORGLA01G0289800, ORGLA01G0289900, ORGLA01G0290100, ORGLA01G0290200, ORGLA01G0290600, ORGLA01G0291300, ORGLA01G0291500, ORGLA01G0291700, ORGLA01G0292000, ORGLA01G0292100, ORGLA01G0292200, ORGLA01G0292300, ORGLA01G0292400, ORGLA01G0292500, ORGLA01G0292700, ORGLA01G0293000,
ORGLA01G0293200, ORGLA01G0293400, ORGLA01G0293500, ORGLA01G0293800, ORGLA01G0293900, ORGLA01G0294000, ORGLA01G0294100, ORGLA01G0294800, ORGLA01G0295200, ORGLA01G0295300, ORGLA01G0295600, ORGLA01G0295700, ORGLA01G0295800, ORGLA01G0295900, ORGLA01G0296100, ORGLA01G0296400, ORGLA01G0296700, ORGLA01G0296900, ORGLA01G0297000, ORGLA01G0297300, ORGLA01G0297500, ORGLA01G0297600, ORGLA01G0297800, ORGLA01G0297900, ORGLA01G0298000,
ORGLA01G0298300, ORGLA01G0298800, ORGLA01G0298900, ORGLA01G0299000, ORGLA01G0299100, ORGLA01G0299200, ORGLA01G0299300, ORGLA01G0299400, ORGLA01G0299800, ORGLA01G0299900, ORGLA01G0300000, ORGLA01G0300100, ORGLA01G0300200, ORGLA01G0300300, ORGLA01G0300600, ORGLA01G0300700, ORGLA01G0300800, ORGLA01G0301100, ORGLA01G0302100, ORGLA01G0302300, ORGLA01G0302400, ORGLA01G0302700, ORGLA01G0302900, ORGLA01G0303300, ORGLA01G0303500,
ORGLA01G0303700, ORGLA01G0303800, ORGLA01G0304100, ORGLA01G0304200, ORGLA01G0304400, ORGLA01G0304500, ORGLA01G0304600, ORGLA01G0304900, ORGLA01G0305300, ORGLA01G0305400, ORGLA01G0305500, ORGLA01G0305600, ORGLA01G0305700, ORGLA01G0305800, ORGLA01G0306400, ORGLA01G0306500, ORGLA01G0306800, ORGLA01G0307000, ORGLA01G0307100, ORGLA01G0307200, ORGLA01G0307400, ORGLA01G0307800, ORGLA01G0307900, ORGLA01G0308000, ORGLA01G0308100,
ORGLA01G0308300, ORGLA01G0308500, ORGLA01G0308600, ORGLA01G0308800, ORGLA01G0308900, ORGLA01G0309100, ORGLA01G0309400, ORGLA01G0309600, ORGLA01G0309900, ORGLA01G0310000, ORGLA01G0310100, ORGLA01G0310400, ORGLA01G0310500, ORGLA01G0310600, ORGLA01G0310700, ORGLA01G0310800, ORGLA01G0310900, ORGLA01G0311000, ORGLA01G0311100, ORGLA01G0311200, ORGLA01G0311500, ORGLA01G0311900, ORGLA01G0312000, ORGLA01G0312100, ORGLA01G0312200,
ORGLA01G0312800, ORGLA01G0312900, ORGLA01G0313000, ORGLA01G0313100, ORGLA01G0313400, ORGLA01G0313600, ORGLA01G0313800, ORGLA01G0314400, ORGLA01G0314500, ORGLA01G0314800, ORGLA01G0315000, ORGLA01G0315200, ORGLA01G0315300, ORGLA01G0316100, ORGLA01G0316300, ORGLA01G0316500, ORGLA01G0316900, ORGLA01G0317400, ORGLA01G0317500, ORGLA01G0317600, ORGLA01G0317800, ORGLA01G0318300, ORGLA01G0318400, ORGLA01G0318800, ORGLA01G0318900,
ORGLA01G0319000, ORGLA01G0319100, ORGLA01G0319400, ORGLA01G0319500, ORGLA01G0319600, ORGLA01G0319700, ORGLA01G0319900, ORGLA01G0320000, ORGLA01G0320100, ORGLA01G0320200, ORGLA01G0320600, ORGLA01G0320700, ORGLA01G0321000, ORGLA01G0321300, ORGLA01G0321400, ORGLA01G0321800, ORGLA01G0322000, ORGLA01G0322200, ORGLA01G0322300, ORGLA01G0322700, ORGLA01G0323000, ORGLA01G0323100, ORGLA01G0323400, ORGLA01G0323500, ORGLA01G0323800,
ORGLA01G0323900, ORGLA01G0324000, ORGLA01G0324100, ORGLA01G0324200, ORGLA01G0324700, ORGLA01G0324800, ORGLA01G0324900, ORGLA01G0325000, ORGLA01G0325100, ORGLA01G0325300, ORGLA01G0325400, ORGLA01G0325600, ORGLA01G0325700, ORGLA01G0325900, ORGLA01G0326300, ORGLA01G0326500, ORGLA01G0326700, ORGLA01G0326800, ORGLA01G0327100, ORGLA01G0327200, ORGLA01G0327500, ORGLA01G0327600, ORGLA01G0327700, ORGLA01G0327800, ORGLA01G0327900,
ORGLA01G0328000, ORGLA01G0328200, ORGLA01G0328300, ORGLA01G0328400, ORGLA01G0328500, ORGLA01G0328600, ORGLA01G0328700, ORGLA01G0328800, ORGLA01G0328900, ORGLA01G0329000, ORGLA01G0329100, ORGLA01G0329200, ORGLA01G0329400, ORGLA01G0329500, ORGLA01G0330100, ORGLA01G0330400, ORGLA01G0330600, ORGLA01G0330700, ORGLA01G0331000, ORGLA01G0331100, ORGLA01G0331500, ORGLA01G0331600, ORGLA01G0331900, ORGLA01G0332000, ORGLA01G0332300,
ORGLA01G0332400, ORGLA01G0332500, ORGLA01G0332600, ORGLA01G0332800, ORGLA01G0333200, ORGLA01G0333400, ORGLA01G0333600, ORGLA01G0333800, ORGLA01G0334000, ORGLA01G0334100, ORGLA01G0334200, ORGLA01G0334400, ORGLA01G0334700, ORGLA01G0334800, ORGLA01G0334900, ORGLA01G0335300, ORGLA01G0335400, ORGLA01G0335500, ORGLA01G0335900, ORGLA01G0336000, ORGLA01G0336200, ORGLA01G0336300, ORGLA01G0336400, ORGLA01G0336800, ORGLA01G0336900,
ORGLA01G0337000, ORGLA01G0337200, ORGLA01G0337300, ORGLA01G0337500, ORGLA01G0337800, ORGLA01G0337900, ORGLA01G0338100, ORGLA01G0338200, ORGLA01G0338300, ORGLA01G0338600, ORGLA01G0338700, ORGLA01G0339000, ORGLA01G0339300, ORGLA01G0339800, ORGLA01G0340000, ORGLA01G0340100, ORGLA01G0340300, ORGLA01G0340500, ORGLA01G0340600, ORGLA01G0341000, ORGLA01G0341100, ORGLA01G0341600, ORGLA01G0341700, ORGLA01G0341800, ORGLA01G0341900,
ORGLA01G0342100, ORGLA01G0342200, ORGLA01G0343100, ORGLA01G0343200, ORGLA01G0343300, ORGLA01G0343500, ORGLA01G0343600, ORGLA01G0343700, ORGLA01G0343800, ORGLA01G0343900, ORGLA01G0344100, ORGLA01G0344200, ORGLA01G0344300, ORGLA01G0344400, ORGLA01G0344600, ORGLA01G0344700, ORGLA01G0344900, ORGLA01G0345100, ORGLA01G0345200, ORGLA01G0345300, ORGLA01G0345400, ORGLA01G0345800, ORGLA01G0345900, ORGLA01G0346000, ORGLA01G0346100
